D-tagatose 6-phosphate degradation in Liquorilactobacillus vini DSM 20605

Class: Carbohydrate metabolism. Proteins placed by automatic annotation (unreviewed entries).

Sub-pathway: D-glyceraldehyde 3-phosphate and glycerone phosphate from D-tagatose 6-phosphate
Step 1 of 2: tagatose-6-phosphate kinase (EC 2.7.1.144). Genes: FD21_GL001972 (A0A0R2BZ83)
  D-tagatofuranose 6-phosphate + ATP = D-tagatofuranose 1,6-bisphosphate + ADP + H(+) [RHEA:12420]
